Organism: Paraburkholderia bryophila. Proteins placed by automatic annotation (unreviewed entries).

Sub-pathway: spermidine from putrescine
Step 1 of 1: spermidine synthase (EC 2.5.1.16). Genes: speE (GGD40_003082, A0A7Y9WPL7), speE (GGD40_006122, A0A7Y9WUW6)
  S-adenosyl 3-(methylsulfanyl)propylamine + putrescine = S-methyl-5'-thioadenosine + spermidine + H(+) [RHEA:12721]

Pathway: spermidine biosynthesis (amine and polyamine biosynthesis) in Paraburkholderia bryophila.
